Organism: Trochodendron aralioides
Source: MapMan bin assignment (PLAZA 5.0)

Genes assigned to this bin (3):
- TAR371G0616
- TAR636G2690
- TAR624G0139

MapMan bin: Protein biosynthesis > ribosome biogenesis > small ribosomal subunit (SSU) > SSU proteome > component RPS30
Identifier: 17.1.3.1.32
Parent bin: Protein biosynthesis > ribosome biogenesis > small ribosomal subunit (SSU) > SSU proteome
